A KEGG organism pathway
Organism: Persicobacter psychrovividus (Prokaryotes > Bacteria > Bacteroidota > Persicobacter)
Derived from the reference map by orthology, which does not show that the pathway is active here.

## Reactions
  Succinate semialdehyde => Succinate. Succinate semialdehyde + NAD+ + H2O <=> Succinate + NADH + H+ (R00713, EC 1.2.1.16). Catalysed by succinate-semialdehyde dehydrogenase / glutarate-semialdehyde dehydrogenase: PEPS_40250.
  Succinate semialdehyde => Succinate. Succinate semialdehyde + NADP+ + H2O <=> Succinate + NADPH + H+ (R00714, EC 1.2.1.16, 1.2.1.79). Catalysed by succinate-semialdehyde dehydrogenase / glutarate-semialdehyde dehydrogenase: PEPS_40250.
  L-Glutamate <=> Ammonia + 2-Oxoglutarate. L-Glutamate + NAD+ + H2O <=> 2-Oxoglutarate + Ammonia + NADH + H+ (R00243, EC 1.4.1.3). Catalysed by glutamate dehydrogenase (NAD(P)+): gdhA (PEPS_02060).
  L-Glutamate <=> Ammonia + 2-Oxoglutarate. L-Glutamate + NADP+ + H2O <=> 2-Oxoglutarate + Ammonia + NADPH + H+ (R00248, EC 1.4.1.13, 1.4.1.3). Catalysed by glutamate dehydrogenase (NAD(P)+): gdhA; glutamate synthase (NADPH) large chain: PEPS_40820; glutamate synthase (NADPH) small chain: gltD (PEPS_40830).
  L-Glutamine + 2-Oxoglutarate => L-Glutamate. 2 L-Glutamate + NADP+ <=> L-Glutamine + 2-Oxoglutarate + NADPH + H+ (R00114, EC 1.4.1.13). Catalysed by glutamate synthase (NADPH) large chain: PEPS_40820; glutamate synthase (NADPH) small chain: gltD.
  L-Glutamate => L-Glutamine. ATP + L-Glutamate + Ammonia <=> ADP + Orthophosphate + L-Glutamine (R00253, EC 6.3.1.2). Catalysed by glutamine synthetase: glnA (PEPS_17260).
  L-Glutamine => Ammonia + L-Glutamate. L-Glutamine + H2O <=> L-Glutamate + Ammonia (R00256, EC 6.3.5.5). Catalysed by carbamoyl-phosphate synthase large subunit: carB (PEPS_24700); carbamoyl-phosphate synthase small subunit: carA (PEPS_23300).
  L-Glutamine => Carbamoyl phosphate. 2 ATP + L-Glutamine + HCO3- + H2O <=> 2 ADP + Orthophosphate + L-Glutamate + Carbamoyl phosphate (R00575, EC 6.3.5.5). Catalysed by carbamoyl-phosphate synthase large subunit: carB; carbamoyl-phosphate synthase small subunit: carA.
  2-Oxoglutaramate => 2-Oxoglutarate. 2-Oxoglutaramate + H2O <=> 2-Oxoglutarate + Ammonia (R00269, EC 3.5.1.3). Catalysed by omega-amidase: PEPS_08470.
  L-Glutamine => D-Glucosamine 6-phosphate. L-Glutamine + D-Fructose 6-phosphate <=> L-Glutamate + D-Glucosamine 6-phosphate (R00768, EC 2.6.1.16). Catalysed by glutamine---fructose-6-phosphate transaminase (isomerizing): glmS (PEPS_26660).
  L-Glutamine => 5-Phosphoribosylamine. 5-Phosphoribosylamine + Diphosphate + L-Glutamate <=> L-Glutamine + 5-Phospho-alpha-D-ribose 1-diphosphate + H2O (R01072, EC 2.4.2.14). Catalysed by amidophosphoribosyltransferase: purF (PEPS_16130).
  (S)-1-Pyrroline-5-carboxylate <=> L-Glutamate. (S)-1-Pyrroline-5-carboxylate + NAD+ + 2 H2O <=> L-Glutamate + NADH + H+ (R00707, EC 1.2.1.88). Catalysed by 1-pyrroline-5-carboxylate dehydrogenase: pruA (PEPS_06130).
  (S)-1-Pyrroline-5-carboxylate <=> L-Glutamate. (S)-1-Pyrroline-5-carboxylate + NADP+ + 2 H2O <=> L-Glutamate + NADPH + H+ (R00708, EC 1.2.1.88). Catalysed by 1-pyrroline-5-carboxylate dehydrogenase: pruA.
  Pyruvate => L-Alanine. L-Alanine + NAD+ + H2O <=> Pyruvate + Ammonia + NADH + H+ (R00396, EC 1.4.1.1). Catalysed by alanine dehydrogenase: ald (PEPS_19880), PEPS_21500.
  2-Oxosuccinamate => Oxaloacetate. 2-Oxosuccinamate + H2O <=> Oxaloacetate + Ammonia (R00348, EC 3.5.1.3). Catalysed by omega-amidase: PEPS_08470.
  L-Aspartate <=> Oxaloacetate. L-Aspartate + 2-Oxoglutarate <=> Oxaloacetate + L-Glutamate (R00355, EC 2.6.1.1). Catalysed by aspartate aminotransferase: aspC1 (PEPS_03510).
  L-Aspartate => Oxaloacetate. L-Aspartate + H2O + Oxygen <=> Oxaloacetate + Ammonia + Hydrogen peroxide (R00357, EC 1.4.3.16). Catalysed by L-aspartate oxidase: nadB (PEPS_02530).
  L-Asparagine => L-Aspartate. L-Asparagine + H2O <=> L-Aspartate + Ammonia (R00485, EC 3.5.1.1). Catalysed by L-asparaginase: ansA (PEPS_19160).
  L-Aspartate => Fumarate. L-Aspartate <=> Fumarate + Ammonia (R00490, EC 4.3.1.1). Catalysed by aspartate ammonia-lyase: aspA (PEPS_20460).
  L-Aspartate <=> L-Asparagine. ATP + L-Aspartate + L-Glutamine + H2O <=> AMP + Diphosphate + L-Asparagine + L-Glutamate (R00578, EC 6.3.5.4). Catalysed by asparagine synthase (glutamine-hydrolysing): asnB (PEPS_11580), PEPS_25900.
  L-Aspartate => N6-(1,2-Dicarboxyethyl)-AMP. GTP + IMP + L-Aspartate <=> GDP + Orthophosphate + N6-(1,2-Dicarboxyethyl)-AMP (R01135, EC 6.3.4.4). Catalysed by adenylosuccinate synthase: purA (PEPS_06760).
  N6-(1,2-Dicarboxyethyl)-AMP => Fumarate. N6-(1,2-Dicarboxyethyl)-AMP <=> Fumarate + AMP (R01083, EC 4.3.2.2). Catalysed by adenylosuccinate lyase: PEPS_06670.
  L-Aspartate => N-Carbamoyl-L-aspartate. Carbamoyl phosphate + L-Aspartate <=> Orthophosphate + N-Carbamoyl-L-aspartate (R01397, EC 2.1.3.2). Catalysed by aspartate carbamoyltransferase catalytic subunit: pyrB (PEPS_14770).
  L-Aspartate => N-(L-Arginino)succinate. ATP + L-Citrulline + L-Aspartate <=> AMP + Diphosphate + N-(L-Arginino)succinate (R01954, EC 6.3.4.5). Catalysed by argininosuccinate synthase: PEPS_38510.
  N-(L-Arginino)succinate => Fumarate. N-(L-Arginino)succinate <=> Fumarate + L-Arginine (R01086, EC 4.3.2.1). Catalysed by argininosuccinate lyase: argH (PEPS_38450).

The pathway described above: Alanine, aspartate and glutamate metabolism - Persicobacter psychrovividus
KEGG pathway ppsv00250
Class: Metabolism > Amino acid metabolism
